Pathway: Biosynthesis of unsaturated fatty acids - Lacunisphaera limnophila
KEGG pathway obg01040
Organism: Lacunisphaera limnophila (Prokaryotes > Bacteria > Verrucomicrobiota > Lacunisphaera)
Derived from the reference map by orthology, which does not show that the pathway is active here.
Class: Metabolism > Lipid metabolism

[Reactions]
  Palmitoyl-CoA => Hexadecanoic acid. Palmitoyl-CoA + H2O <=> CoA + Hexadecanoic acid (R01274, EC 3.1.2.2, 3.1.2.-). Catalysed by acyl-CoA thioesterase I: tesA (Verru16b_02096); acyl-CoA thioesterase: Verru16b_00952.
  Stearoyl-CoA => Oleoyl-CoA. Stearoyl-CoA + 2 Ferrocytochrome b5 + Oxygen + 2 H+ <=> Oleoyl-CoA + 2 Ferricytochrome b5 + 2 H2O (R02222, EC 1.14.19.1). Catalysed by stearoyl-CoA desaturase (Delta-9 desaturase): Verru16b_00962, Verru16b_02771.
  Palmitoyl-CoA => Palmitoleoyl-CoA. Palmitoyl-CoA + 2 Ferrocytochrome b5 + Oxygen + 2 H+ <=> Palmitoleoyl-CoA + 2 Ferricytochrome b5 + 2 H2O (R12173, EC 1.14.19.1). Catalysed by stearoyl-CoA desaturase (Delta-9 desaturase): Verru16b_00962, Verru16b_02771.
